Organism: Enterococcus aquimarinus. Proteins placed by automatic annotation (unreviewed entries).

Other members. Genes: lspA (RU93_GL000262, A0A1L8QXV6)

Pathway: lipoprotein biosynthesis (signal peptide cleavage) (protein modification) in Enterococcus aquimarinus.
